MapMan bin: Protein modification > glycosylation > N-linked glycosylation > complex N-glycan maturation > class-II glucosidase II heterodimer > subunit beta
Species: Aquilegia oxysepala
Database: MapMan bin assignment (PLAZA 5.0)
Identifier: 18.1.1.6.2.2
Parent bin: Protein modification > glycosylation > N-linked glycosylation > complex N-glycan maturation > class-II glucosidase II heterodimer

Genes assigned to this bin (1):
- Aqoxy6G00336
